A KEGG organism pathway
Organism: Actinomadura sp. WMMB 499 (Prokaryotes > Bacteria > Actinomycetota > Actinomadura)
The steps and any description are KEGG's general ones. This genome's genes are matched to them by orthology.

Reaction sequence 1 (genes listed for only part of it):
(1) L-Glutamate => 4-Aminobutanoate. Reaction R00261. No gene is listed for this step.
(2) 4-Aminobutanoate <=> Succinate semialdehyde. 4-Aminobutanoate + 2-Oxoglutarate <=> Succinate semialdehyde + L-Glutamate (R01648, EC 2.6.1.19). Catalysed by 4-aminobutyrate aminotransferase: F7P10_04730; 4-aminobutyrate aminotransferase / (S)-3-amino-2-methylpropionate transaminase / 5-aminovalerate transaminase: gabT (F7P10_15160).
(3) Succinate semialdehyde => Succinate. Succinate semialdehyde + NAD+ + H2O <=> Succinate + NADH + H+ (R00713, EC 1.2.1.16). Catalysed by succinate-semialdehyde dehydrogenase / glutarate-semialdehyde dehydrogenase: F7P10_25465, F7P10_41340. Alternatively: Succinate semialdehyde + NADP+ + H2O <=> Succinate + NADPH + H+ (R00714, EC 1.2.1.16, 1.2.1.79). Catalysed by succinate-semialdehyde dehydrogenase / glutarate-semialdehyde dehydrogenase: F7P10_25465, F7P10_41340.

Further reactions:
* L-Glutamate <=> Ammonia + 2-Oxoglutarate. L-Glutamate + NAD+ + H2O <=> 2-Oxoglutarate + Ammonia + NADH + H+ (R00243, EC 1.4.1.2, 1.4.1.3). Catalysed by glutamate dehydrogenase (NAD(P)+): F7P10_16270; glutamate dehydrogenase: F7P10_25890.
* L-Glutamate <=> Ammonia + 2-Oxoglutarate. L-Glutamate + NADP+ + H2O <=> 2-Oxoglutarate + Ammonia + NADPH + H+ (R00248, EC 1.4.1.13, 1.4.1.3, 1.4.1.4). Catalysed by glutamate dehydrogenase (NAD(P)+): F7P10_16270; glutamate dehydrogenase (NADP+): F7P10_41430; glutamate synthase (NADPH) large chain: gltB (F7P10_37325); glutamate synthase (NADPH) small chain: F7P10_37330.
* L-Glutamine + 2-Oxoglutarate => L-Glutamate. 2 L-Glutamate + NADP+ <=> L-Glutamine + 2-Oxoglutarate + NADPH + H+ (R00114, EC 1.4.1.13). Catalysed by glutamate synthase (NADPH) large chain: gltB; glutamate synthase (NADPH) small chain: F7P10_37330.
* L-Glutamate => L-Glutamine. ATP + L-Glutamate + Ammonia <=> ADP + Orthophosphate + L-Glutamine (R00253, EC 6.3.1.2). Catalysed by glutamine synthetase: F7P10_03965, F7P10_06845, F7P10_36120, glnA (F7P10_36135).
* L-Glutamine => Ammonia + L-Glutamate. L-Glutamine + H2O <=> L-Glutamate + Ammonia (R00256, EC 3.5.1.2, 6.3.5.5). Catalysed by carbamoyl-phosphate synthase large subunit: carB (F7P10_36660); carbamoyl-phosphate synthase small subunit: carA (F7P10_36655); phosphoribosylformylglycinamidine synthase subunit PurQ / glutaminase: purQ (F7P10_22960).
* L-Glutamine => Carbamoyl phosphate. 2 ATP + L-Glutamine + HCO3- + H2O <=> 2 ADP + Orthophosphate + L-Glutamate + Carbamoyl phosphate (R00575, EC 6.3.5.5). Catalysed by carbamoyl-phosphate synthase large subunit: carB; carbamoyl-phosphate synthase small subunit: carA.
* L-Glutamine => D-Glucosamine 6-phosphate. L-Glutamine + D-Fructose 6-phosphate <=> L-Glutamate + D-Glucosamine 6-phosphate (R00768, EC 2.6.1.16). Catalysed by glutamine---fructose-6-phosphate transaminase (isomerizing): glmS (F7P10_25330), F7P10_25800.
* L-Glutamine => 5-Phosphoribosylamine. 5-Phosphoribosylamine + Diphosphate + L-Glutamate <=> L-Glutamine + 5-Phospho-alpha-D-ribose 1-diphosphate + H2O (R01072, EC 2.4.2.14). Catalysed by amidophosphoribosyltransferase: F7P10_23000.
* (S)-1-Pyrroline-5-carboxylate <=> L-Glutamate. (S)-1-Pyrroline-5-carboxylate + NAD+ + 2 H2O <=> L-Glutamate + NADH + H+ (R00707, EC 1.2.1.88). Catalysed by 1-pyrroline-5-carboxylate dehydrogenase: pruA (F7P10_25870), pruA (F7P10_31935).
* (S)-1-Pyrroline-5-carboxylate <=> L-Glutamate. (S)-1-Pyrroline-5-carboxylate + NADP+ + 2 H2O <=> L-Glutamate + NADPH + H+ (R00708, EC 1.2.1.88). Catalysed by 1-pyrroline-5-carboxylate dehydrogenase: pruA.
* L-Alanine <=> Pyruvate. L-Alanine + 2-Oxoglutarate <=> Pyruvate + L-Glutamate (R00258, EC 2.6.1.2). Catalysed by alanine-synthesizing transaminase: F7P10_07755.
* Pyruvate => L-Alanine. L-Alanine + NAD+ + H2O <=> Pyruvate + Ammonia + NADH + H+ (R00396, EC 1.4.1.1). Catalysed by alanine dehydrogenase: ald (F7P10_36000).
* L-Aspartate <=> Oxaloacetate. L-Aspartate + 2-Oxoglutarate <=> Oxaloacetate + L-Glutamate (R00355, EC 2.6.1.1). Catalysed by aspartate aminotransferase: F7P10_24810, F7P10_40545.
* L-Aspartate => Oxaloacetate. L-Aspartate + H2O + Oxygen <=> Oxaloacetate + Ammonia + Hydrogen peroxide (R00357, EC 1.4.3.16). Catalysed by L-aspartate oxidase: F7P10_16665.
* L-Aspartate <=> L-Asparagine. ATP + L-Aspartate + L-Glutamine + H2O <=> AMP + Diphosphate + L-Asparagine + L-Glutamate (R00578, EC 6.3.5.4). Catalysed by asparagine synthase (glutamine-hydrolysing): F7P10_02885.
* L-Aspartate => N6-(1,2-Dicarboxyethyl)-AMP. GTP + IMP + L-Aspartate <=> GDP + Orthophosphate + N6-(1,2-Dicarboxyethyl)-AMP (R01135, EC 6.3.4.4). Catalysed by adenylosuccinate synthase: F7P10_18010, F7P10_35935.
* N6-(1,2-Dicarboxyethyl)-AMP => Fumarate. N6-(1,2-Dicarboxyethyl)-AMP <=> Fumarate + AMP (R01083, EC 4.3.2.2). Catalysed by adenylosuccinate lyase: F7P10_18080.
* L-Aspartate => N-Carbamoyl-L-aspartate. Carbamoyl phosphate + L-Aspartate <=> Orthophosphate + N-Carbamoyl-L-aspartate (R01397, EC 2.1.3.2). Catalysed by aspartate carbamoyltransferase catalytic subunit: F7P10_36645.
* L-Aspartate => N-(L-Arginino)succinate. ATP + L-Citrulline + L-Aspartate <=> AMP + Diphosphate + N-(L-Arginino)succinate (R01954, EC 6.3.4.5). Catalysed by argininosuccinate synthase: argG (F7P10_20050).
* N-(L-Arginino)succinate => Fumarate. N-(L-Arginino)succinate <=> Fumarate + L-Arginine (R01086, EC 4.3.2.1). Catalysed by argininosuccinate lyase: argH (F7P10_40395).

This pathway is Alanine, aspartate and glutamate metabolism - Actinomadura sp. WMMB 499.
KEGG pathway actw00250
Class: Metabolism > Amino acid metabolism
